A KEGG organism pathway
Organism: Persephonella marina (Prokaryotes > Bacteria > Aquificota > Persephonella)
Projected from a reference pathway through KEGG orthologs, so not all of it need apply to this organism.

[Reaction sequence 1 (genes listed for only part of it)]
(1) D-Glyceraldehyde 3-phosphate + Pyruvate <=> 1-Deoxy-D-xylulose 5-phosphate. Pyruvate + D-Glyceraldehyde 3-phosphate <=> 1-Deoxy-D-xylulose 5-phosphate + CO2 (R05636, EC 2.2.1.7). Catalysed by 1-deoxy-D-xylulose-5-phosphate synthase: dxs (PERMA_0368).
(2) 1-Deoxy-D-xylulose 5-phosphate => 2-C-Methyl-D-erythritol 4-phosphate. 2-C-Methyl-D-erythritol 4-phosphate + NADP+ <=> 1-Deoxy-D-xylulose 5-phosphate + NADPH + H+ (R05688, EC 1.1.1.267). Catalysed by 1-deoxy-D-xylulose-5-phosphate reductoisomerase: dxr (PERMA_0141).
(3) 2-C-Methyl-D-erythritol 4-phosphate => 4-(Cytidine 5'-diphospho)-2-C-methyl-D-erythritol. 2-C-Methyl-D-erythritol 4-phosphate + CTP <=> 4-(Cytidine 5'-diphospho)-2-C-methyl-D-erythritol + Diphosphate (R05633, EC 2.7.7.60). Catalysed by 2-C-methyl-D-erythritol 4-phosphate cytidylyltransferase: ispD (PERMA_1159).
(4) 4-(Cytidine 5'-diphospho)-2-C-methyl-D-erythritol => 2-Phospho-4-(cytidine 5'-diphospho)-2-C-methyl-D-erythritol. 4-(Cytidine 5'-diphospho)-2-C-methyl-D-erythritol + ATP <=> 2-Phospho-4-(cytidine 5'-diphospho)-2-C-methyl-D-erythritol + ADP (R05634, EC 2.7.1.148). Catalysed by 4-diphosphocytidyl-2-C-methyl-D-erythritol kinase: ispE (PERMA_1286).
(5) 2-Phospho-4-(cytidine 5'-diphospho)-2-C-methyl-D-erythritol => 2-C-Methyl-D-erythritol 2,4-cyclodiphosphate. 2-Phospho-4-(cytidine 5'-diphospho)-2-C-methyl-D-erythritol <=> 2-C-Methyl-D-erythritol 2,4-cyclodiphosphate + CMP (R05637, EC 4.6.1.12). Catalysed by 2-C-methyl-D-erythritol 2,4-cyclodiphosphate synthase: ispF (PERMA_1106).
(6) 2-C-Methyl-D-erythritol 2,4-cyclodiphosphate => 1-Hydroxy-2-methyl-2-butenyl 4-diphosphate. 2-C-Methyl-D-erythritol 2,4-cyclodiphosphate + 2 Reduced ferredoxin <=> 1-Hydroxy-2-methyl-2-butenyl 4-diphosphate + H2O + 2 Oxidized ferredoxin (R08689, EC 1.17.7.1). Catalysed by (E)-4-hydroxy-3-methylbut-2-enyl-diphosphate synthase: ispG (PERMA_1514). Alternatively: 1-Hydroxy-2-methyl-2-butenyl 4-diphosphate + H2O + Oxidized flavodoxin <=> 2-C-Methyl-D-erythritol 2,4-cyclodiphosphate + Reduced flavodoxin (R10859, EC 1.17.7.3). Catalysed by (E)-4-hydroxy-3-methylbut-2-enyl-diphosphate synthase: ispG.
(7) 1-Hydroxy-2-methyl-2-butenyl 4-diphosphate => Isopentenyl diphosphate. 1-Hydroxy-2-methyl-2-butenyl 4-diphosphate + 2 Reduced ferredoxin + 2 H+ <=> Isopentenyl diphosphate + 2 Oxidized ferredoxin + H2O (R05884, EC 1.17.7.4). Catalysed by 4-hydroxy-3-methylbut-2-en-1-yl diphosphate reductase: ispH (PERMA_0082).
(8) Isopentenyl diphosphate <=> Dimethylallyl diphosphate. Reaction R01123. No gene is listed for this step.

[Reaction sequence 2]
(1) Dimethylallyl diphosphate + Isopentenyl diphosphate => Geranyl diphosphate. Dimethylallyl diphosphate + Isopentenyl diphosphate <=> Diphosphate + Geranyl diphosphate (R01658, EC 2.5.1.1). Catalysed by geranylgeranyl diphosphate synthase, type II: PERMA_0361.
(2) Geranyl diphosphate + Isopentenyl diphosphate => trans,trans-Farnesyl diphosphate. Geranyl diphosphate + Isopentenyl diphosphate <=> Diphosphate + trans,trans-Farnesyl diphosphate (R02003, EC 2.5.1.10). Catalysed by geranylgeranyl diphosphate synthase, type II: PERMA_0361.
(3) trans,trans-Farnesyl diphosphate + Isopentenyl diphosphate => Geranylgeranyl diphosphate. trans,trans-Farnesyl diphosphate + Isopentenyl diphosphate <=> Diphosphate + Geranylgeranyl diphosphate (R02061, EC 2.5.1.29). Catalysed by geranylgeranyl diphosphate synthase, type II: PERMA_0361.

[Further reactions]
trans-Anhydromevalonate 5-phosphate => Isopentenyl phosphate. trans-Anhydromevalonate 5-phosphate <=> Isopentenyl phosphate + CO2 (R12895, EC 4.1.1.126). Catalysed by flavin prenyltransferase: PERMA_0863.
1-Hydroxy-2-methyl-2-butenyl 4-diphosphate => Dimethylallyl diphosphate. Dimethylallyl diphosphate + 2 Oxidized ferredoxin + H2O <=> 1-Hydroxy-2-methyl-2-butenyl 4-diphosphate + 2 Reduced ferredoxin + 2 H+ (R08210, EC 1.17.7.4). Catalysed by 4-hydroxy-3-methylbut-2-en-1-yl diphosphate reductase: ispH.
trans,trans-Farnesyl diphosphate => di-trans,poly-cis-Undecaprenyl diphosphate. trans,trans-Farnesyl diphosphate + 8 Isopentenyl diphosphate <=> di-trans,poly-cis-Undecaprenyl diphosphate + 8 Diphosphate (R06447, EC 2.5.1.31). Catalysed by undecaprenyl diphosphate synthase: uppS (PERMA_0376).
trans,trans-Farnesyl diphosphate => all-trans-Octaprenyl diphosphate. trans,trans-Farnesyl diphosphate + 5 Isopentenyl diphosphate <=> all-trans-Octaprenyl diphosphate + 5 Diphosphate (R09248, EC 2.5.1.90). Catalysed by octaprenyl-diphosphate synthase: PERMA_1511.

[Compounds on the reference map, across all species]
Pyruvate; Acetyl-CoA; D-Glyceraldehyde 3-phosphate; Isopentenyl diphosphate; Dimethylallyl diphosphate; Acetoacetyl-CoA; Geranyl diphosphate; Geranylgeranyl diphosphate; (S)-3-Hydroxy-3-methylglutaryl-CoA; (R)-Mevalonate; trans,trans-Farnesyl diphosphate; (R)-5-Phosphomevalonate; (2E,6E)-Farnesol; (R)-5-Diphosphomevalonate; all-trans-Hexaprenyl diphosphate; cis-1,4-Polyisoprene; 2-trans,6-trans-Farnesal; all-trans-Nonaprenyl diphosphate; all-trans-Octaprenyl diphosphate; all-trans-Heptaprenyl diphosphate; Protein C-terminal S-farnesyl-L-cysteine; di-trans,poly-cis-Undecaprenyl diphosphate; Protein C-terminal S-farnesyl-L-cysteine methyl ester; Phytyl diphosphate; ditrans,polycis-Polyprenyl diphosphate; Polyprenol; 2-C-Methyl-D-erythritol 4-phosphate; 4-(Cytidine 5'-diphospho)-2-C-methyl-D-erythritol; 2-Phospho-4-(cytidine 5'-diphospho)-2-C-methyl-D-erythritol; 1-Deoxy-D-xylulose 5-phosphate; 2-C-Methyl-D-erythritol 2,4-cyclodiphosphate; 1-Hydroxy-2-methyl-2-butenyl 4-diphosphate; Isoprene; 2-cis,6-trans-Farnesyl diphosphate; all-trans-Decaprenyl diphosphate; trans,octacis-Decaprenyl diphosphate; Farnesylcysteine; 2-cis,6-cis-Farnesyl diphosphate; tritrans,heptacis-Undecaprenyl diphosphate; trans,polycis-Polyprenyl diphosphate; S-Farnesyl protein; trans,trans-Farnesyl phosphate; Isopentenyl phosphate; (R)-Mevalonate 3-phosphate; (R)-Mevalonate 3,5-bisphosphate; trans-Anhydromevalonate 5-phosphate

The pathway described above: Terpenoid backbone biosynthesis - Persephonella marina
KEGG pathway pmx00900
Class: Metabolism > Metabolism of terpenoids and polyketides

Terpenoids, also known as isoprenoids, are a large class of natural products consisting of isoprene (C5) units. There are two biosynthetic pathways, the mevalonate pathway and the non-mevalonate pathway or the MEP/DOXP pathway, for the terpenoid building blocks: isopentenyl diphosphate (IPP) and dimethylallyl diphosphate (DMAPP). The action of prenyltransferases then generates higher-order building blocks: geranyl diphosphate (GPP), farsenyl diphosphate (FPP), and geranylgeranyl diphosphate (GGPP), which are the precursors of monoterpenoids (C10), sesquiterpenoids (C15), and diterpenoids (C20), respectively. Condensation of these building blocks gives rise to the precursors of sterols (C30) and carotenoids (C40). The MEP/DOXP pathway is absent in higher animals and fungi, but in green plants the MEP/DOXP and mevalonate pathways co-exist in separate cellular compartments. The MEP/DOXP pathway, operating in the plastids, is responsible for the formation of essential oil monoterpenes and linalyl acetate, some sesquiterpenes, diterpenes, and carotenoids and phytol. The mevalonate pathway, operating in the cytosol, gives rise to triterpenes, sterols, and most sesquiterpenes.

[Related pathways]
Glycolysis / Gluconeogenesis; Ubiquinone and other terpenoid-quinone biosynthesis; Cysteine and methionine metabolism
